Protein homeostasis > ubiquitin-proteasome system > 26S proteasome > 19S regulatory particle > non-ATPase components > regulatory component RPN9
Vaccinium macrocarpon, MapMan bin assignment (PLAZA 5.0)

Identifier: 19.2.5.2.2.8
Parent bin: Protein homeostasis > ubiquitin-proteasome system > 26S proteasome > 19S regulatory particle > non-ATPase components

Genes assigned to this bin (2):
- vmacro00239
- vmacro14210
